Heme biosynthesis in Kangiella koreensis DSM 16069

Genome GCF_000024085.1 (Gammaproteobacteria); 12 of 14 orthologous groups present.

- GlnS, Glutamyl-tRNA synthetase (COG0008; EC 6.1.1.17): KKOR_RS01750 (WP_012800291.1, 291 aa), KKOR_RS02445 (WP_012800420.1, 574 aa), KKOR_RS07375 (WP_012801401.1, 472 aa)
  tRNA(Glu) + L-glutamate + ATP = L-glutamyl-tRNA(Glu) + AMP + diphosphate
- HemA, Glutamyl-tRNA reductase (COG0373; EC 1.2.1.70): KKOR_RS03170 (WP_228638744.1, 438 aa)
  (S)-4-amino-5-oxopentanoate + tRNA(Glu) + NADP(+) = L-glutamyl-tRNA(Glu) + NADPH + H(+)
- HemL, Glutamate-1-semialdehyde aminotransferase (COG0001; EC 5.4.3.8): KKOR_RS01935 (WP_012800327.1, 424 aa)
  (S)-4-amino-5-oxopentanoate = 5-aminolevulinate
- HemB, Delta-aminolevulinic acid dehydratase (porphobilinogen synthase) (COG0113; EC 4.2.1.24): KKOR_RS13100 (WP_015781623.1, 332 aa)
  2 5-aminolevulinate = porphobilinogen + 2 H2O + H(+)
- HemC, Porphobilinogen deaminase (COG0181; EC 2.5.1.61): KKOR_RS00820 (WP_012800104.1, 311 aa)
  4 porphobilinogen + H2O = hydroxymethylbilane + 4 NH4(+)
- HemD, Uroporphyrinogen-III synthase (COG1587; EC 4.2.1.75): KKOR_RS00815 (WP_012800103.1, 250 aa)
  hydroxymethylbilane = uroporphyrinogen III + H2O
- HemE, Uroporphyrinogen-III decarboxylase (COG0407; EC 4.1.1.37): KKOR_RS11240 (WP_015781251.1, 355 aa)
  uroporphyrinogen III + 4 H(+) = coproporphyrinogen III + 4 CO2
- HemF, Coproporphyrinogen III oxidase, oxygen-dependent (COG0408; EC 1.3.3.3): KKOR_RS13105 (WP_015781624.1, 308 aa)
  coproporphyrinogen III + O2 + 2 H(+) = protoporphyrinogen IX + 2 CO2 + 2 H2O
- HemN, Coproporphyrinogen III oxidase, SAM-dependent (COG0635; EC 1.3.98.3): KKOR_RS01040 (WP_012800148.1, 410 aa), KKOR_RS02755 (WP_012800483.1, 458 aa)
  coproporphyrinogen III + 2 S-adenosyl-L-methionine = protoporphyrinogen IX + 2 5'-deoxyadenosine + 2 L-methionine + 2 CO2
- HemJ, Protoporphyrinogen oxidase HemJ (COG1981; EC 1.3.99.-): KKOR_RS13395 (WP_267195227.1, 134 aa)
- HemH, Protoheme ferro-lyase (ferrochelatase) (COG0276; EC 4.99.1.1): KKOR_RS05225 (WP_012800973.1, 330 aa)
- CysG2, Siroheme synthase (precorrin-2 oxidase/ferrochelatase domain) (COG1648; EC 1.3.1.76): KKOR_RS03660 (WP_012800663.1, 484 aa)
  precorrin-2 + NAD(+) = sirohydrochlorin + NADH + 2 H(+)
Not found in this genome: FldA (COG0716), HemY (COG1232)
